16bestgem Fucus serratus MALE: flavin biosynthesis I (bacteria and plants)
Organism: Fucus serratus
9 reactions and 15 genes.

- D-ribulose 5-phosphate → H+ + formate + 1-deoxy-L-glycero-tetrulose 4-phosphate in the cytosol. 3,4-Dihydroxy-2-butanone 4-phosphate synthase, encoded by (F_serratus_M_contig5857_16344_1) or (F_serratus_M_contig121_1652_1) or (F_serratus_M_contig1232_1759_1) or (F_serratus_M_contig251_8007_1) or (F_serratus_M_contig826_19665_1).
- 5-amino-6-(D-ribitylamino)uracil + 1-deoxy-L-glycero-tetrulose 4-phosphate → H+ + 6,7-dimethyl-8-(1-D-ribityl)lumazine + phosphate + 2 H2O in the cytosol. 6,7-Dimethyl-8-(1-D-ribityl)lumazine:6,7-dimethyl-8-(1-D-ribityl), encoded by F_serratus_M_contig299_9655_1.
- 2 6,7-dimethyl-8-(1-D-ribityl)lumazine + H+ → 5-amino-6-(D-ribitylamino)uracil + riboflavin in the cytosol. 6,7-Dimethyl-8-(1-D-ribityl)lumazine:6,7-dimethyl-8-(1-D-ribityl), encoded by (F_serratus_M_contig1988_5855_1) or (F_serratus_M_contig299_9655_1).
- ATP + riboflavin → FMN + ADP + H+ in the cytosol. ATP:riboflavin 5'-phosphotransferase, encoded by (F_serratus_M_contig624_17088_1) or (F_serratus_M_contig634_17234_1) or (F_serratus_M_contig451_13725_1) or (F_serratus_M_contig634_17234_1 and F_serratus_M_contig624_17088_1).
- FMN + ATP + H+ ⇌ FAD + diphosphate in the cytosol. ATP:FMN adenylyltransferase, encoded by (F_serratus_M_contig243_7730_1) or (F_serratus_M_contig634_17234_1) or (F_serratus_M_contig985_21146_1) or (F_serratus_M_contig634_17234_1 and F_serratus_M_contig624_17088_1) or (F_serratus_M_contig451_13725_1) or (F_serratus_M_contig624_17088_1) or (F_serratus_M_contig243_7730_1 and F_serratus_M_contig985_21146_1).
- 4 H2O + GTP → 3 H+ + 2 phosphate + 2,5-diamino-6-(5-phospho-D-ribosylamino)pyrimidin-4(3H)-one + formate in the cytosol. GTP 7,8-8,9-dihydrolase (pyrophosphate-forming), encoded by (F_serratus_M_contig536_15462_1) or (F_serratus_M_contig826_19665_1) or (F_serratus_M_contig5857_16344_1) or (F_serratus_M_contig1232_1759_1) or (F_serratus_M_contig251_8007_1) or (F_serratus_M_contig121_1652_1).
- H+ + H2O + 2,5-diamino-6-(5-phospho-D-ribosylamino)pyrimidin-4(3H)-one → ammonium + 5-amino-6-(5-phospho-D-ribosylamino)uracil in the cytosol. 2,5-Diamino-6-hydroxy-4-(5-phosphoribosylamino)-pyrimidine, encoded by (F_serratus_M_contig121_1652_1) or (F_serratus_M_contig1232_1759_1) or (F_serratus_M_contig1583_3889_1).
- 5-amino-6-(5-phospho-D-ribosylamino)uracil + NADPH + H+ → 5-amino-6-(5-phospho-D-ribitylamino)uracil + NADP+ in the cytosol. 5-amino-6-(5-phosphoribitylamino)uracil:NADP+ 1'-oxidoreductase, encoded by (F_serratus_M_contig1232_1759_1) or (F_serratus_M_contig121_1652_1) or (F_serratus_M_contig1583_3889_1).
- 5-amino-6-(5-phospho-D-ribitylamino)uracil + H2O → 5-amino-6-(D-ribitylamino)uracil + phosphate in the cytosol. pyrimidine phosphatase, encoded by predicted_A_nodosum_M_contig413_31_2_vs_F-serratus_M_contig359.